Menaquinone biosynthesis in Candidatus Nanosynbacter lyticus TM7x

Genome GCF_000803625.1 (Other_Bacteria); 1 of 12 orthologous groups present.

- MenH, 2-succinyl-6-hydroxy-2,4-cyclohexadiene-1-carboxylate synthase (COG0596; EC 4.2.99.20): TM7x_RS01370 (WP_039327180.1, 268 aa), TM7x_RS01770 (WP_039327346.1, 284 aa)
Not found in this genome: MenF (COG1169), MenD (COG1165), MenC (COG1441), MenE/FadK (COG0318), MenB (COG0447), FadM (COG0824), MenA (COG1575), MqnA (COG1427), Add (COG1816), MtnN (COG0775), MqnD (COG2107)
